# losartan pharmacokinetics pathway

Organism: Canis lupus familiaris
Source: Rat Genome Database Pathway Ontology annotations
Evidence codes: ISO sequence orthology

The pathway of processing - absorption, distribution, metabolism or elimination - of losartan. The drug is an angiotensin II receptor type 1 antagonist used in the treatment of hypertension and heart failure. Genetic variations can result in changes in the availability of the drug.

Genes annotated directly (3):
- CYP2C41 (cytochrome P450 2C41): ISO PMID:21666702
- CYP3A4 (cytochrome P450, family 3, subfamily A, polypeptide 4): ISO PMID:21666702
- ABCB1 (ATP binding cassette subfamily B member 1): ISO PMID:10725273

Identifier: PW:0001463
Parent terms: is a losartan drug pathway
